A KEGG organism pathway
Organism: Dickeya poaceiphila (Prokaryotes > Bacteria > Enterobacteria > Dickeya)
Genes are placed on KEGG's reference pathway by orthology. The organism may not use every step.

## Reactions
  Methylphosphonate => alpha-D-Ribose 1-methylphosphonate 5-triphosphate. ATP + Methylphosphonate <=> alpha-D-Ribose 1-methylphosphonate 5-triphosphate + Adenine (R10185, EC 2.7.8.37). Catalysed by alpha-D-ribose 1-methylphosphonate 5-triphosphate synthase subunit PhnL: phnL (Dpoa569_002368); alpha-D-ribose 1-methylphosphonate 5-triphosphate synthase subunit PhnI: Dpoa569_002371; alpha-D-ribose 1-methylphosphonate 5-triphosphate synthase subunit PhnH: phnH (Dpoa569_002372); alpha-D-ribose 1-methylphosphonate 5-triphosphate synthase subunit PhnG: phnG (Dpoa569_002373).
  alpha-D-Ribose 1-methylphosphonate 5-triphosphate => alpha-D-Ribose 1-methylphosphonate 5-phosphate. alpha-D-Ribose 1-methylphosphonate 5-triphosphate + H2O <=> alpha-D-Ribose 1-methylphosphonate 5-phosphate + Diphosphate (R10186, EC 3.6.1.63). Catalysed by alpha-D-ribose 1-methylphosphonate 5-triphosphate diphosphatase: phnM (Dpoa569_002367).
  alpha-D-Ribose 1-methylphosphonate 5-phosphate => Methane + alpha-D-Ribose 1,2-cyclic phosphate 5-phosphate. alpha-D-Ribose 1-methylphosphonate 5-phosphate + S-Adenosyl-L-methionine + Reduced acceptor <=> alpha-D-Ribose 1,2-cyclic phosphate 5-phosphate + Methane + L-Methionine + 5'-Deoxyadenosine + Acceptor (R10204, EC 4.7.1.1). Catalysed by alpha-D-ribose 1-methylphosphonate 5-phosphate C-P lyase: Dpoa569_002370.
  alpha-D-Ribose 1,2-cyclic phosphate 5-phosphate => D-Ribose 1,5-bisphosphate. alpha-D-Ribose 1,2-cyclic phosphate 5-phosphate + H2O <=> D-Ribose 1,5-bisphosphate (R10205, EC 3.1.4.55). Catalysed by phosphoribosyl 1,2-cyclic phosphate phosphodiesterase: phnP (Dpoa569_002365).

Name of this pathway: Phosphonate and phosphinate metabolism - Dickeya poaceiphila
KEGG pathway dic00440
Class: Metabolism > Metabolism of other amino acids
